Molybdopterin biosynthesis in Tissierella creatinophila DSM 6911

Class: Cofactor biosynthesis. Proteins placed by automatic annotation (unreviewed entries).

Member: molybdopterin molybdotransferase (EC 2.10.1.1). Genes: moeA_2 (TICRE_02430, A0A1U7M911), moeA_1 (TICRE_02420, A0A1U7M941)
  adenylyl-molybdopterin + molybdate = Mo-molybdopterin + AMP + H(+) [RHEA:35047]
Member: GTP 3',8-cyclase (EC 4.1.99.22). Genes: moaA (TICRE_02410, A0A1U7M945)
  GTP + AH2 + S-adenosyl-L-methionine = (8S)-3',8-cyclo-7,8-dihydroguanosine 5'-triphosphate + 5'-deoxyadenosine + L-methionine + A + H(+) [RHEA:49576]
Member: cyclic pyranopterin monophosphate synthase (EC 4.6.1.17). Genes: moaC (TICRE_02400, A0A1U7M8U8)
  (8S)-3',8-cyclo-7,8-dihydroguanosine 5'-triphosphate = cyclic pyranopterin phosphate + diphosphate [RHEA:49580]
Other members. Genes: mog (TICRE_02540, A0A1U7M8Y9)
